Organism: Chlorocebus sabaeus
Source: Rat Genome Database Pathway Ontology annotations
Evidence codes: ISO sequence orthology

Genes annotated directly: ISO from SMPDB (11):
ABCB1, ABCC1, ABCC10, ABCC2, ABCC3, CDKN1A, CYP3A4, RALBP1, TP53, TUBA1B, TUBB1

Pathway: vinblastine pharmacodynamics pathway
The pathway of vinblastine-target interaction and of the biochemical or physiological responses to drug. The drug interacts with tubulin and disrupts microtubules function, particularly those at the mitotic spindle. Genetic variations can cause differences in the response of the organism to the drug.
Identifier: PW:0001678
Parent terms: is a vinblastine drug pathway
